A KEGG organism pathway
Organism: Bartonella machadoae (Prokaryotes > Bacteria > Alphaproteobacteria > Bartonella)
Genes are placed on KEGG's reference pathway by orthology. The organism may not use every step.

Reactions:
Ammonia => L-Glutamine. ATP + L-Glutamate + Ammonia <=> ADP + Orthophosphate + L-Glutamine (R00253, EC 6.3.1.2). Catalysed by glutamine synthetase: LNM86_01925, glnA (LNM86_04995).
L-Glutamate <=> Ammonia. L-Glutamate + NAD+ + H2O <=> 2-Oxoglutarate + Ammonia + NADH + H+ (R00243, EC 1.4.1.2). Catalysed by glutamate dehydrogenase: LNM86_11500.
CO2 => HCO3-. HCO3- + H+ <=> CO2 + H2O (R10092, EC 4.2.1.1). Catalysed by carbonic anhydrase: LNM86_11495.

Name of this pathway: Nitrogen metabolism - Bartonella machadoae
KEGG pathway bmac00910
Class: Metabolism > Energy metabolism
